Fatty acid beta-oxidation in Nannospalax galili

Class: Lipid metabolism. Proteins placed by automatic annotation (unreviewed entries).

Member: carnitine O-palmitoyltransferase (EC 2.3.1.21). Genes: Cpt1c (A0A8C6RY89)
  (R)-carnitine + hexadecanoyl-CoA = O-hexadecanoyl-(R)-carnitine + CoA [RHEA:12661]
Member: carnitine O-palmitoyltransferase (EC 2.3.1.21). Genes: Cpt1b (A0A8C6RRN9), Cpt1a (A0A8C6WDG8)
  (R)-carnitine + hexadecanoyl-CoA = O-hexadecanoyl-(R)-carnitine + CoA [RHEA:12661]
  succinyl-CoA + L-lysyl-[protein] = N(6)-succinyl-L-lysyl-[protein] + CoA + H(+) [RHEA:16261]
Member: carnitine O-palmitoyltransferase (EC 2.3.1.21); carnitine O-octanoyltransferase (EC 2.3.1.137). Genes: Cpt2 (A0A8C6R8X6)
  (R)-carnitine + hexadecanoyl-CoA = O-hexadecanoyl-(R)-carnitine + CoA [RHEA:12661]
  octanoyl-CoA + (R)-carnitine = O-octanoyl-(R)-carnitine + CoA [RHEA:17177]
  4,8-dimethylnonanoyl-CoA + (R)-carnitine = O-4,8-dimethylnonanoyl-(R)-carnitine + CoA [RHEA:44860]
  decanoyl-CoA + (R)-carnitine = O-decanoyl-(R)-carnitine + CoA [RHEA:44828]
  (R)-carnitine + octadecanoyl-CoA = O-octadecanoyl-(R)-carnitine + CoA [RHEA:44840]
  dodecanoyl-CoA + (R)-carnitine = O-dodecanoyl-R-carnitine + CoA [RHEA:40279]
  (5Z)-tetradecenoyl-CoA + (R)-carnitine = O-(5Z)-tetradecenoyl-(R)-carnitine + CoA [RHEA:44852]
  (R)-carnitine + (9Z)-octadecenoyl-CoA = O-(9Z)-octadecenoyl-(R)-carnitine + CoA [RHEA:44856]
  (9Z)-tetradecenoyl-CoA + (R)-carnitine = O-(9Z)-tetradecenoyl-(R)-carnitine + CoA [RHEA:44848]
  eicosanoyl-CoA + (R)-carnitine = O-eicosanoyl-(R)-carnitine + CoA [RHEA:44844]
  tetradecanoyl-CoA + (R)-carnitine = O-tetradecanoyl-(R)-carnitine + CoA [RHEA:44832]
Member: enoyl-CoA hydratase (EC 4.2.1.17); long-chain-3-hydroxyacyl-CoA dehydrogenase (EC 1.1.1.211). Genes: Hadha (A0A8C6Q8Z7)
  a (3S)-3-hydroxyacyl-CoA = a (2E)-enoyl-CoA + H2O [RHEA:16105]
  a 4-saturated-(3S)-3-hydroxyacyl-CoA = a (3E)-enoyl-CoA + H2O [RHEA:20724]
  (3S)-hydroxyhexadecanoyl-CoA + NAD(+) = 3-oxohexadecanoyl-CoA + NADH + H(+) [RHEA:31159]
  (3S)-hydroxydecanoyl-CoA + NAD(+) = 3-oxodecanoyl-CoA + NADH + H(+) [RHEA:31187]
  (3S)-hydroxyhexadecanoyl-CoA = (2E)-hexadecenoyl-CoA + H2O [RHEA:31163]
  (3S)-hydroxyoctanoyl-CoA + NAD(+) = 3-oxooctanoyl-CoA + NADH + H(+) [RHEA:31195]
  (3S)-3-hydroxydodecanoyl-CoA = (2E)-dodecenoyl-CoA + H2O [RHEA:31075]
  (3S)-hydroxyoctanoyl-CoA = (2E)-octenoyl-CoA + H2O [RHEA:31199]
  (3S)-3-hydroxydodecanoyl-CoA + NAD(+) = 3-oxododecanoyl-CoA + NADH + H(+) [RHEA:31179]
  (3S)-hydroxytetradecanoyl-CoA + NAD(+) = 3-oxotetradecanoyl-CoA + NADH + H(+) [RHEA:31167]
  1'-[1,2-di-(9Z,12Z-octadecadienoyl)-sn-glycero-3-phospho]-3'-[1-(9Z,12Z-octadecadienoyl)-sn-glycero-3-phospho]-glycerol + (9Z)-octadecenoyl-CoA = 1'-[1,2-di-(9Z,12Z-octadecadienoyl)-sn-glycero-3-phospho]-3'-[1-(9Z,12Z-octadecadienoyl)-2-(9Z-octadecenoyl)-sn-glycero-3-phospho]-glycerol + CoA [RHEA:43676]
  1'-[1,2-di-(9Z,12Z-octadecadienoyl)-sn-glycero-3-phospho]-3'-[1-(9Z,12Z-octadecadienoyl)-sn-glycero-3-phospho]-glycerol + (9Z,12Z)-octadecadienoyl-CoA = 1',3'-bis-[1,2-di-(9Z,12Z-octadecadienoyl)-sn-glycero-3-phospho]-glycerol + CoA [RHEA:43672]
  a long-chain (3S)-3-hydroxy fatty acyl-CoA + NAD(+) = a long-chain 3-oxo-fatty acyl-CoA + NADH + H(+) [RHEA:52656]
  1'-[1,2-di-(9Z,12Z-octadecadienoyl)-sn-glycero-3-phospho]-3'-[1-(9Z,12Z-octadecadienoyl)-sn-glycero-3-phospho]-glycerol + hexadecanoyl-CoA = 1'-[1,2-di-(9Z,12Z-octadecadienoyl)-sn-glycero-3-phospho]-3'-[1-(9Z,12Z-octadecadienoyl)-2-hexadecanoyl-sn-glycero-3-phospho]-glycerol + CoA [RHEA:43680]
Member: enoyl-CoA hydratase (EC 4.2.1.17); long-chain-3-hydroxyacyl-CoA dehydrogenase (EC 1.1.1.211). Genes: Hadha (A0A8C6QAC4)
  a (3S)-3-hydroxyacyl-CoA = a (2E)-enoyl-CoA + H2O [RHEA:16105]
  a 4-saturated-(3S)-3-hydroxyacyl-CoA = a (3E)-enoyl-CoA + H2O [RHEA:20724]
  (3S)-hydroxyhexadecanoyl-CoA + NAD(+) = 3-oxohexadecanoyl-CoA + NADH + H(+) [RHEA:31159]
  (3S)-hydroxydecanoyl-CoA + NAD(+) = 3-oxodecanoyl-CoA + NADH + H(+) [RHEA:31187]
  (3S)-hydroxyoctanoyl-CoA + NAD(+) = 3-oxooctanoyl-CoA + NADH + H(+) [RHEA:31195]
  (3S)-hydroxyhexadecanoyl-CoA = (2E)-hexadecenoyl-CoA + H2O [RHEA:31163]
  (3S)-3-hydroxydodecanoyl-CoA = (2E)-dodecenoyl-CoA + H2O [RHEA:31075]
  (3S)-hydroxyoctanoyl-CoA = (2E)-octenoyl-CoA + H2O [RHEA:31199]
  (3S)-hydroxytetradecanoyl-CoA + NAD(+) = 3-oxotetradecanoyl-CoA + NADH + H(+) [RHEA:31167]
  (3S)-3-hydroxydodecanoyl-CoA + NAD(+) = 3-oxododecanoyl-CoA + NADH + H(+) [RHEA:31179]
  1'-[1,2-di-(9Z,12Z-octadecadienoyl)-sn-glycero-3-phospho]-3'-[1-(9Z,12Z-octadecadienoyl)-sn-glycero-3-phospho]-glycerol + (9Z)-octadecenoyl-CoA = 1'-[1,2-di-(9Z,12Z-octadecadienoyl)-sn-glycero-3-phospho]-3'-[1-(9Z,12Z-octadecadienoyl)-2-(9Z-octadecenoyl)-sn-glycero-3-phospho]-glycerol + CoA [RHEA:43676]
  1'-[1,2-di-(9Z,12Z-octadecadienoyl)-sn-glycero-3-phospho]-3'-[1-(9Z,12Z-octadecadienoyl)-sn-glycero-3-phospho]-glycerol + hexadecanoyl-CoA = 1'-[1,2-di-(9Z,12Z-octadecadienoyl)-sn-glycero-3-phospho]-3'-[1-(9Z,12Z-octadecadienoyl)-2-hexadecanoyl-sn-glycero-3-phospho]-glycerol + CoA [RHEA:43680]
  1'-[1,2-di-(9Z,12Z-octadecadienoyl)-sn-glycero-3-phospho]-3'-[1-(9Z,12Z-octadecadienoyl)-sn-glycero-3-phospho]-glycerol + (9Z,12Z)-octadecadienoyl-CoA = 1',3'-bis-[1,2-di-(9Z,12Z-octadecadienoyl)-sn-glycero-3-phospho]-glycerol + CoA [RHEA:43672]
  a long-chain (3S)-3-hydroxy fatty acyl-CoA + NAD(+) = a long-chain 3-oxo-fatty acyl-CoA + NADH + H(+) [RHEA:52656]
Member: carnitine O-octanoyltransferase (EC 2.3.1.137). Genes: Crot (A0A8C6S0Q6)
  octanoyl-CoA + (R)-carnitine = O-octanoyl-(R)-carnitine + CoA [RHEA:17177]
  4,8-dimethylnonanoyl-CoA + (R)-carnitine = O-4,8-dimethylnonanoyl-(R)-carnitine + CoA [RHEA:44860]
Member: palmitoyl-protein hydrolase (EC 3.1.2.22). Genes: Cpt1c (A0A8C6RY94)
  S-hexadecanoyl-L-cysteinyl-[protein] + H2O = L-cysteinyl-[protein] + hexadecanoate + H(+) [RHEA:19233]
Member: 3-hydroxyacyl-CoA dehydrogenase (EC 1.1.1.35); enoyl-CoA hydratase (EC 4.2.1.17); Delta(3)-Delta(2)-enoyl-CoA isomerase (EC 5.3.3.8). Genes: Ehhadh (A0A8C6RYY2)
  a (3S)-3-hydroxyacyl-CoA + NAD(+) = a 3-oxoacyl-CoA + NADH + H(+) [RHEA:22432]
  a 4-saturated-(3S)-3-hydroxyacyl-CoA = a (3E)-enoyl-CoA + H2O [RHEA:20724]
  a (3E)-enoyl-CoA = a 4-saturated (2E)-enoyl-CoA [RHEA:45228]
  a (3Z)-enoyl-CoA = a 4-saturated (2E)-enoyl-CoA [RHEA:45900]
  (3S)-hydroxyhexadecanoyl-CoA + NAD(+) = 3-oxohexadecanoyl-CoA + NADH + H(+) [RHEA:31159]
  (3S)-hydroxyhexanoyl-CoA = (2E)-hexenoyl-CoA + H2O [RHEA:30547]
  (3S)-hydroxydecanoyl-CoA = (2E)-decenoyl-CoA + H2O [RHEA:31191]
  (3S)-hydroxydecanoyl-CoA + NAD(+) = 3-oxodecanoyl-CoA + NADH + H(+) [RHEA:31187]
  (3E)-decenoyl-CoA = (2E)-decenoyl-CoA [RHEA:45752]
  (3E)-hexenoyl-CoA = (2E)-hexenoyl-CoA [RHEA:45736]
  (3S)-hydroxyhexadecanoyl-CoA = (2E)-hexadecenoyl-CoA + H2O [RHEA:31163]
  (3E,5Z)-tetradecadienoyl-CoA = (2E,5Z)-tetradecadienoyl-CoA [RHEA:47464]
  (3Z)-hexenoyl-CoA = (2E)-hexenoyl-CoA [RHEA:45748]
  (3E,5Z)-octadienoyl-CoA = (2E,5Z)-octadienoyl-CoA [RHEA:49932]
  (2E)-hexadecenedioyl-CoA + H2O = (3S)-hydroxyhexadecanedioyl-CoA [RHEA:40259]
  (2S,3S)-3-hydroxy-2-methylbutanoyl-CoA = (2E)-2-methylbut-2-enoyl-CoA + H2O [RHEA:31119]
  (3S)-hydroxyhexadecanedioyl-CoA + NAD(+) = 3-oxohexadecanedioyl-CoA + NADH + H(+) [RHEA:40267]
Member: enoyl-CoA hydratase 2 (EC 4.2.1.119); (3R)-hydroxyacyl-CoA dehydrogenase (EC 1.1.1.n12); 3alpha,7alpha,12alpha-trihydroxy-5beta-cholest-24-enoyl-CoA hydratase (EC 4.2.1.107). Genes: Hsd17b4 (A0A8C6RR95)
  a (3R)-3-hydroxyacyl-CoA = a (2E)-enoyl-CoA + H2O [RHEA:26526]
  a (3R)-3-hydroxyacyl-CoA + NAD(+) = a 3-oxoacyl-CoA + NADH + H(+) [RHEA:32711]
  (2E)-octenoyl-CoA + H2O = (3R)-hydroxyoctanoyl-CoA [RHEA:40187]
  (3R)-hydroxyhexadecanoyl-CoA = (2E)-hexadecenoyl-CoA + H2O [RHEA:39159]
  (24R,25R)-3alpha,7alpha,12alpha,24-tetrahydroxy-5beta-cholestan-26-oyl-CoA + NAD(+) = 3alpha,7alpha,12alpha-trihydroxy-24-oxo-5beta-cholestan-26-oyl-CoA + NADH + H(+) [RHEA:47088]
  (24R,25R)-3alpha,7alpha,12alpha,24-tetrahydroxy-5beta-cholestan-26-oyl-CoA = (24E)-3alpha,7alpha,12alpha-trihydroxy-5beta-cholest-24-en-26-oyl-CoA + H2O [RHEA:18933]
  (3R)-3-hydroxydecanoyl-CoA + NAD(+) = 3-oxodecanoyl-CoA + NADH + H(+) [RHEA:45832]
  (3R)-3-hydroxydecanoyl-CoA = (2E)-decenoyl-CoA + H2O [RHEA:45992]
  (3R)-hydroxyhexadecanedioyl-CoA + NAD(+) = 3-oxohexadecanedioyl-CoA + NADH + H(+) [RHEA:40263]
  (2E)-hexadecenedioyl-CoA + H2O = (3R)-hydroxyhexadecanedioyl-CoA [RHEA:40255]
  (3R)-hydroxyhexadecanoyl-CoA + NAD(+) = 3-oxohexadecanoyl-CoA + NADH + H(+) [RHEA:40243]
  (3R)-hydroxyoctanoyl-CoA + NAD(+) = 3-oxooctanoyl-CoA + NADH + H(+) [RHEA:40191]
Member. Genes: Ech1 (A0A8C6R155)
  (3E,5Z,8Z,11Z,14Z)-eicosapentaenoyl-CoA = (2E,4E,8Z,11Z,14Z)-eicosapentaenoyl-CoA [RHEA:45224]
  (3E,5Z)-octadienoyl-CoA = (2E,4E)-octadienoyl-CoA [RHEA:45244]
Member. Genes: Ech1 (A0A8C6R262)
  (3E,5Z)-octadienoyl-CoA = (2E,4E)-octadienoyl-CoA [RHEA:45244]
  (3E,5Z,8Z,11Z,14Z)-eicosapentaenoyl-CoA = (2E,4E,8Z,11Z,14Z)-eicosapentaenoyl-CoA [RHEA:45224]
Other members. Genes: Ech1 (A0A8C6R165), Hsd17b4 (A0A8C6WBG6)
